sucrose degradation to ethanol and lactate (anaerobic)

Organism: Brachypodium distachyon
Source: BrachyCyc Gramene table (computationally predicted pathway/genome database)

Identifier: PWY-3801
Pathway class: Sucrose Degradation
Linked pathways: β-D-fructofuranose 6-phosphate -> glycolysis II
Expected taxonomic range: Cyanobacteriota; Viridiplantae
Evidence in the reference record: experimental

Summary (from the reference record of this pathway):
Oxygen deprivation is a primary stress in plants subjected to flooding. Under low oxygen tensions, plants modify several aspects of their metabolism, in particular by shifting from respiratory to fermentative energy production. Increased activity of the ethanol fermentation pathway from pyruvate allows reoxidation of NADH produced in glycolysis, thus enabling the plant to generate ATP independent of oxidative phosphorylation [PMID 11787018]. Anaerobic treatment of maize seedling was shown to drastically alter the profile of total protein synthesis. In an anaerobic environment 20 proteins, which account for more than 70% of the total translation, are selectively synthesized [PMID 7418006]. Most of the anaerobic proteins identified were found to be enzymes of glycolysis or sugar-phosphate metabolism: sucrose synthase, aldolase, pyruvate decarboxylase, enolase, glucose-6-phosphate isomerase, glyceraldehyde-3-phosphate dehydrogenase, alcohol dehydrogenase [PMID 12509333]. Under anaerobic conditions, sucrose is mobilized from several other pathways to enter glycolysis via its conversion to glucose and fructose. Whereas in an aerobic environment the end-product of glycolysis: pyruvate, is metabolized into acetyl-CoA and carbon dioxide, under anaerobic conditions, pyruvate is metabolized to form either lactate or ethanol. Evidence suggests that the reduction of pyruvate to lactate by lactate dehydrogenase is a minor pathway. Indeed, the lowering of pH concomitant to lactate accumulation is likely to switch off lactate production whilst activating pyruvate decarboxylase involved in the conversion of pyruvate to acetaldehyde, in turn metabolized to ethanol by alcohol dehydrogenase.

Steps:
1. sucrose + UDP + H+ => UDP-α-D-glucose + β-D-fructofuranose (EC 2.4.1.13; SUCROSE-SYNTHASE-RXN)
   enzyme: sucrose synthase activity, encoded by BRADI1G62957, BRADI1G29570, BRADI3G60687, BRADI1G20890, BRADI1G60320, BRADI1G46670
   enzyme: ORF, encoded by BRADI4G42650, BRADI5G12860
2. β-D-fructofuranose + ATP => H+ + β-D-fructofuranose 6-phosphate + ADP (EC 2.7.1.4; FRUCTOKINASE-RXN)
   enzyme: hexokinase activity, encoded by BRADI2G19400, BRADI2G60450, BRADI2G27150, BRADI5G01836, BRADI2G48547, BRADI2G18877, BRADI2G49460
   enzyme: unnamed (annotated "D-ribose metabolic process"), encoded by BRADI3G13600, BRADI2G55077, BRADI2G57500, BRADI1G74150, BRADI1G45030, BRADI1G15010
   enzyme: phosphotransferase activity, alcohol group as acceptor, encoded by BRADI4G43820
3. α-D-glucose 6-phosphate <=> β-D-fructofuranose 6-phosphate (EC 5.3.1.9; RXN-6182)
   enzyme: glucose-6-phosphate isomerase activity, encoded by BRADI3G10210, BRADI4G32530, BRADI2G37400
4. ATP + β-D-fructofuranose 6-phosphate => H+ + ADP + β-D-fructofuranose 1,6-bisphosphate (EC 2.7.1.11; 6PFRUCTPHOS-RXN)
   enzyme: hydrolase activity, encoded by BRADI5G26520
   enzyme: dopamine receptor activity, encoded by BRADI1G33170
   enzyme: ORF, encoded by BRADI4G22250, BRADI4G21260, BRADI4G01440, BRADI3G37430, BRADI4G22240, BRADI4G12710, BRADI4G29270
   enzyme: transcription regulator activity, encoded by BRADI5G18717
   enzyme: 6-phosphofructokinase complex, encoded by BRADI3G25910, BRADI2G19326, BRADI1G66700, BRADI3G37020, BRADI4G28240, BRADI2G49280, BRADI4G30260, BRADI2G33290, BRADI2G05720, BRADI5G12982, BRADI2G18650, BRADI2G29950, BRADI1G49300
   enzyme: antigen processing and presentation of endogenous peptide antigen via MHC class I, encoded by BRADI4G17080
   enzyme: methyltransferase activity, encoded by BRADI2G50110
   enzyme: purine ribonucleoside salvage, encoded by BRADI5G15820
   enzyme: unnamed (annotated "cobalamin biosynthetic process"), encoded by BRADI3G02840, BRADI1G72950
   enzyme: O-methyltransferase activity, encoded by BRADI2G19850
   enzyme: actin cytoskeleton, encoded by BRADI3G58750
   enzyme: diphosphate-fructose-6-phosphate 1-phosphotransferase activity, encoded by BRADI3G53260, BRADI1G44460, BRADI3G22340, BRADI1G42630
   enzyme: transmembrane transport, encoded by BRADI5G12050
   enzyme: unnamed (annotated "D-ribose metabolic process"), encoded by BRADI3G49230
   enzyme: zinc ion binding, encoded by BRADI4G17910, BRADI2G37790
   enzyme: acyltransferase activity, encoded by BRADI4G04550
   enzyme: unnamed (annotated "metabolic process"), encoded by BRADI1G60100
   enzyme: tRNA aminoacylation for protein translation, encoded by BRADI3G53610
   enzyme: tumor necrosis factor receptor binding, encoded by BRADI5G16480
   enzyme: protein complex, encoded by BRADI5G09300
   enzyme: microtubule-based movement, encoded by BRADI3G13777
   enzyme: DNA topoisomerase (ATP-hydrolyzing) activity, encoded by BRADI4G27010
   enzyme: DNA replication initiation, encoded by BRADI2G31580
   follows step 2
5. β-D-fructofuranose 1,6-bisphosphate <=> glycerone phosphate + D-glyceraldehyde 3-phosphate (EC 4.1.2.13; F16ALDOLASE-RXN)
   enzyme: fructose-bisphosphate aldolase activity, encoded by BRADI2G58050, BRADI4G24367, BRADI2G01350, BRADI1G36260
   enzyme: phosphogluconate dehydrogenase (decarboxylating) activity, encoded by BRADI1G44060
6. glycerone phosphate <=> D-glyceraldehyde 3-phosphate (EC 5.3.1.1; TRIOSEPISOMERIZATION-RXN)
   enzyme: nucleoside-triphosphatase activity, encoded by BRADI5G20077
   enzyme: ribonuclease activity, encoded by BRADI5G00600
   enzyme: ORF, encoded by BRADI1G57975
   enzyme: triose-phosphate isomerase activity, encoded by BRADI2G54650, BRADI2G03170, BRADI4G36310
   enzyme: unnamed (annotated "thiamin biosynthetic process"), encoded by BRADI1G59870
7. D-glyceraldehyde 3-phosphate + phosphate + NAD+ <=> H+ + 3-phospho-D-glyceroyl phosphate + NADH (EC 1.2.1.12; GAPOXNPHOSPHN-RXN)
   enzyme: glyceraldehyde-3-phosphate dehydrogenase activity, encoded by BRADI3G14120, BRADI3G14040, BRADI1G76470, BRADI3G05300, BRADI5G12330, BRADI3G14057, BRADI1G32087
   enzyme: transcription regulator activity, encoded by BRADI3G21460
   enzyme: calcium ion binding, encoded by BRADI3G23040
   enzyme: ORF, encoded by BRADI3G50647
   follows step 5
8. 3-phospho-D-glyceroyl phosphate + ADP <=> 3-phospho-D-glycerate + ATP (EC 2.7.2.3; PHOSGLYPHOS-RXN)
   enzyme: phosphoglycerate kinase activity, encoded by BRADI1G76890, BRADI2G21120, BRADI1G64640, BRADI1G69660, BRADI1G77390, BRADI4G02850, BRADI2G38370, BRADI3G05220, BRADI2G59770, BRADI3G06197, BRADI5G10580
   enzyme: ORF, encoded by BRADI5G13230, BRADI4G44707, BRADI1G60540
   enzyme: rRNA processing, encoded by BRADI3G35027
   enzyme: 1-aminocyclopropane-1-carboxylate synthase activity, encoded by BRADI1G10030
   enzyme: tRNA (guanine-N7-)-methyltransferase activity, encoded by BRADI3G27600
   enzyme: hexokinase activity, encoded by BRADI2G33380
9. 3-phospho-D-glycerate <=> 2-phospho-D-glycerate (EC 5.4.2.12; 3PGAREARR-RXN)
   enzyme: unnamed (annotated "glucose catabolic process"), encoded by BRADI1G63510, BRADI2G53340
   enzyme: intramolecular transferase activity, phosphotransferases, encoded by BRADI3G59050, BRADI1G45420
10. 2-phospho-D-glycerate <=> phosphoenolpyruvate + H2O (EC 4.2.1.11; 2PGADEHYDRAT-RXN)
   enzyme: ammonia-lyase activity, encoded by BRADI5G15830
   enzyme: phosphopyruvate hydratase complex, encoded by BRADI2G56480, BRADI1G67090, BRADI1G51540, BRADI4G29250, BRADI1G68080, BRADI3G22550, BRADI3G27490
   enzyme: ORF, encoded by BRADI2G52480, BRADI4G04140
   enzyme: protein secretion, encoded by BRADI1G71980
   enzyme: type I hypersensitivity, encoded by BRADI1G71950
11. H+ + phosphoenolpyruvate + ADP => pyruvate + ATP (EC 2.7.1.40; PEPDEPHOS-RXN)
   enzyme: zinc ion binding, encoded by BRADI2G21270, BRADI1G72190, BRADI2G26340
   enzyme: potassium ion binding, encoded by BRADI3G33930, BRADI4G42810, BRADI1G55500, BRADI2G10530, BRADI2G45620, BRADI1G12750, BRADI5G26140, BRADI4G22230, BRADI1G63710
   enzyme: ORF, encoded by BRADI3G14112
12. (S)-lactate + NAD+ <=> pyruvate + NADH + H+ (EC 1.1.1.27; L-LACTATE-DEHYDROGENASE-RXN)
   enzyme: L-malate dehydrogenase activity, encoded by BRADI5G17700, BRADI4G00910, BRADI2G45200, BRADI1G07170, BRADI3G28820, BRADI2G15740
   enzyme: anaerobic glycolysis, encoded by BRADI3G15560
   enzyme: ORF, encoded by BRADI4G42650, BRADI5G12860
   enzyme: ethanol oxidation, encoded by BRADI3G55220
   enzyme: unnamed (annotated "sucrose metabolic process"), encoded by BRADI2G58860
13. H+ + pyruvate => acetaldehyde + CO2 (EC 4.1.1.1; RXN-6161)
   enzyme: carboxy-lyase activity, encoded by BRADI1G65440, BRADI2G03840, BRADI1G16660
   follows step 11
14. acetaldehyde + NADH + H+ <=> ethanol + NAD+ (EC 1.1.1.1; ALCOHOL-DEHYDROG-RXN)
   enzyme: 3-oxoacyl-[acyl-carrier-protein] reductase activity, encoded by BRADI3G43850, BRADI4G39510, BRADI5G07220
   enzyme: 2,3-dihydro-2,3-dihydroxybenzoate dehydrogenase activity, encoded by BRADI1G08697, BRADI1G66900, BRADI4G00850, BRADI4G09100, BRADI3G45920, BRADI1G64987, BRADI5G10757, BRADI4G11390, BRADI5G21687, BRADI1G66910, BRADI1G56790, BRADI3G20670, BRADI4G11367, BRADI1G18630, BRADI4G11360, BRADI4G20580, BRADI4G32260, BRADI5G12180, BRADI2G36687, BRADI3G52570, BRADI2G59670, BRADI5G08297, BRADI1G47226, BRADI1G18300, BRADI3G32760, BRADI5G08940, BRADI4G17890, BRADI4G11400, BRADI1G32710, BRADI4G11380, BRADI5G13840, BRADI4G32250, BRADI2G34780, BRADI1G43170, BRADI1G47240, BRADI5G13830, BRADI1G04320, BRADI5G08290, BRADI4G07670, BRADI1G02790, BRADI4G11410, BRADI1G56160, BRADI3G47840, BRADI3G40050, BRADI1G22860
   enzyme: zinc ion binding, encoded by BRADI1G71890, BRADI3G49740, BRADI1G71880, BRADI3G20810
   enzyme: alcohol dehydrogenase (NAD) activity, encoded by BRADI2G61180, BRADI4G28420, BRADI3G40790, BRADI1G43160
   enzyme: DNA integration, encoded by BRADI5G18616, BRADI4G12955, BRADI1G43550, BRADI3G58223, BRADI5G27155, BRADI2G06305, BRADI3G60275, BRADI3G29820, BRADI1G43020, BRADI3G03845, BRADI5G02425, BRADI1G73045, BRADI4G41955, BRADI4G29802, BRADI4G04484, BRADI2G01640, BRADI2G01680, BRADI1G58725, BRADI5G22850, BRADI3G44465
   enzyme: ORF, encoded by BRADI3G54374, BRADI1G51145, BRADI1G24480
   enzyme: unnamed (annotated "metabolic process"), encoded by BRADI4G22630, BRADI1G21305, BRADI1G21300, BRADI4G22610, BRADI4G22620
   enzyme: coenzyme binding, encoded by BRADI2G13450, BRADI2G13470, BRADI2G13437
   enzyme: ethanol oxidation, encoded by BRADI3G55220
   enzyme: methanol oxidation, encoded by BRADI1G05170
15. UDP-α-D-glucose + diphosphate <=> α-D-glucopyranose 1-phosphate + UTP + H+ (EC 2.7.7.64, 2.7.7.9; GLUC1PURIDYLTRANS-RXN)
   enzyme: metallocarboxypeptidase activity, encoded by BRADI3G01640
   enzyme: unnamed (annotated "metabolic process"), encoded by BRADI4G37350, BRADI1G34180
   follows step 1
16. α-D-glucopyranose 1-phosphate <=> D-glucopyranose 6-phosphate (EC 5.4.2.2; PHOSPHOGLUCMUT-RXN)
   enzyme: intramolecular transferase activity, phosphotransferases, encoded by BRADI3G22930, BRADI1G11440
   enzyme: phosphoacetylglucosamine mutase activity, encoded by BRADI1G54610

Genes (246): BRADI1G62957, BRADI1G29570, BRADI3G60687, BRADI4G42650, BRADI1G20890, BRADI1G60320, BRADI1G46670, BRADI5G12860, BRADI2G19400, BRADI3G13600, BRADI2G60450, BRADI2G55077, BRADI4G43820, BRADI2G27150, BRADI2G57500, BRADI5G01836, BRADI1G74150, BRADI1G45030, BRADI2G48547, BRADI1G15010, BRADI2G18877, BRADI2G49460, BRADI3G10210, BRADI4G32530, BRADI2G37400, BRADI5G26520, BRADI1G33170, BRADI4G22250, BRADI5G18717, BRADI3G25910, BRADI4G17080, BRADI4G21260, BRADI2G19326, BRADI2G50110, BRADI1G66700, BRADI5G15820, BRADI3G02840, BRADI2G19850, BRADI3G58750, BRADI3G37020, BRADI1G72950, BRADI4G28240, BRADI3G53260, BRADI4G01440, BRADI5G12050, BRADI3G37430, BRADI1G44460, BRADI3G49230, BRADI4G17910, BRADI4G22240, BRADI2G37790, BRADI2G49280, BRADI4G04550, BRADI4G30260, BRADI2G33290, BRADI2G05720, BRADI1G60100, BRADI3G53610, BRADI5G12982, BRADI5G16480, BRADI4G12710, BRADI2G18650, BRADI2G29950, BRADI3G22340, BRADI5G09300, BRADI1G49300, BRADI3G13777, BRADI4G27010, BRADI1G42630, BRADI2G31580, BRADI4G29270, BRADI2G58050, BRADI4G24367, BRADI2G01350, BRADI1G44060, BRADI1G36260, BRADI5G20077, BRADI5G00600, BRADI1G57975, BRADI2G54650, BRADI2G03170, BRADI4G36310, BRADI1G59870, BRADI3G14120, BRADI3G21460, BRADI3G14040, BRADI1G76470, BRADI3G05300, BRADI5G12330, BRADI3G14057, BRADI1G32087, BRADI3G23040, BRADI3G50647, BRADI1G76890, BRADI5G13230, BRADI3G35027, BRADI1G10030, BRADI2G21120, BRADI1G64640, BRADI3G27600, BRADI1G69660, BRADI4G44707, BRADI1G60540, BRADI1G77390, BRADI4G02850, BRADI2G38370, BRADI3G05220, BRADI2G33380, BRADI2G59770, BRADI3G06197, BRADI5G10580, BRADI1G63510, BRADI2G53340, BRADI3G59050, BRADI1G45420, BRADI5G15830, BRADI2G56480, BRADI1G67090, BRADI1G51540, BRADI2G52480, BRADI4G29250, BRADI1G68080, BRADI4G04140, BRADI3G22550, BRADI1G71980, BRADI1G71950, BRADI3G27490, BRADI2G21270, BRADI3G33930, BRADI4G42810, BRADI1G55500, BRADI3G14112, BRADI1G72190, BRADI2G26340, BRADI2G10530, BRADI2G45620, BRADI1G12750, BRADI5G26140, BRADI4G22230, BRADI1G63710, BRADI5G17700, BRADI4G00910, BRADI2G45200, BRADI1G07170, BRADI3G28820, BRADI3G15560, BRADI3G55220, BRADI2G15740, BRADI2G58860, BRADI1G65440, BRADI2G03840, BRADI1G16660, BRADI3G43850, BRADI1G08697, BRADI1G71890, BRADI1G66900, BRADI2G61180, BRADI4G00850, BRADI3G49740, BRADI4G09100, BRADI3G45920, BRADI1G64987, BRADI5G18616, BRADI4G28420, BRADI4G12955, BRADI5G10757, BRADI4G11390, BRADI1G43550, BRADI5G21687, BRADI3G58223, BRADI5G27155, BRADI1G66910, BRADI3G54374, BRADI1G56790, BRADI2G06305, BRADI3G20670, BRADI4G11367, BRADI1G18630, BRADI4G39510, BRADI4G11360, BRADI1G71880, BRADI3G60275, BRADI4G20580, BRADI4G32260, BRADI3G29820, BRADI5G12180, BRADI2G36687, BRADI3G40790, BRADI3G52570, BRADI2G59670, BRADI5G08297, BRADI1G47226, BRADI1G43020, BRADI4G22630, BRADI3G03845, BRADI1G18300, BRADI3G32760, BRADI5G08940, BRADI4G17890, BRADI3G20810, BRADI1G21305, BRADI5G02425, BRADI4G11400, BRADI1G32710, BRADI2G13450, BRADI2G13470, BRADI4G11380, BRADI1G73045, BRADI2G13437, BRADI4G41955, BRADI1G21300, BRADI5G13840, BRADI5G07220, BRADI4G32250, BRADI2G34780, BRADI1G43170, BRADI4G29802, BRADI1G47240, BRADI1G51145, BRADI4G04484, BRADI2G01640, BRADI2G01680, BRADI5G13830, BRADI1G43160, BRADI1G04320, BRADI1G05170, BRADI4G22610, BRADI5G08290, BRADI4G22620, BRADI1G24480, BRADI4G07670, BRADI1G02790, BRADI4G11410, BRADI1G56160, BRADI3G47840, BRADI1G58725, BRADI3G40050, BRADI5G22850, BRADI3G44465, BRADI1G22860, BRADI3G01640, BRADI4G37350, BRADI1G34180, BRADI3G22930, BRADI1G11440, BRADI1G54610
